# Pentose and glucuronate interconversions - Dendrobates tinctorius (dyeing poison frog)
KEGG pathway dtc00040
Organism: Dendrobates tinctorius (dyeing poison frog) (Eukaryotes > Animals > Amphibians > Anura)
The steps and any description are KEGG's general ones. This genome's genes are matched to them by orthology.
Class: Metabolism > Carbohydrate metabolism

## Glucuronate pathway (uronate pathway) (module M00014, complete in this genome)
1. UDP-glucose <=> UDP-glucuronate. UDP-glucose + H2O + 2 NAD+ <=> UDP-glucuronate + 2 NADH + 2 H+ (R00286, EC 1.1.1.22). Catalysed by UDPglucose 6-dehydrogenase: UGDH (141073724).
2. UDP-glucuronate <=> beta-D-Glucuronoside. UDP-glucuronate + ROH <=> UDP + beta-D-Glucuronoside (R01383, EC 2.4.1.17). Catalysed by glucuronosyltransferase: 141046704, 141091822, 141091824.
3. beta-D-Glucuronoside => D-Glucuronate. H2O + beta-D-Glucuronoside <=> D-Glucuronate + Alcohol (R01478, EC 3.2.1.31). Catalysed by beta-glucuronidase: GUSB (141069407); klotho: KL (141096520).
4. D-Glucuronate <=> L-Gulonate. L-Gulonate + NADP+ <=> D-Glucuronate + NADPH + H+ (R01481, EC 1.1.1.2). Catalysed by alcohol dehydrogenase (NADP+): AKR1A1 (141048657).
5. L-Gulonate <=> 3-Dehydro-L-gulonate. L-Gulonate + NAD+ <=> 3-Dehydro-L-gulonate + NADH + H+ (R02640, EC 1.1.1.45). Catalysed by L-gulonate 3-dehydrogenase: CRYL1 (141096452).
6. 3-Dehydro-L-gulonate <=> L-Xylulose. Reaction R01905. No gene is listed for this step.
7. L-Xylulose <=> Xylitol. Xylitol + NADP+ <=> L-Xylulose + NADPH + H+ (R01904, EC 1.1.1.10). Catalysed by L-xylulose reductase: DCXR (141099983).
8. Xylitol <=> D-Xylulose. Xylitol + NAD+ <=> D-Xylulose + NADH + H+ (R01896, EC 1.1.1.14). Catalysed by L-iditol 2-dehydrogenase: SORD (141098896).
9. D-Xylulose <=> D-Xylulose 5-phosphate. ATP + D-Xylulose <=> ADP + D-Xylulose 5-phosphate (R01639, EC 2.7.1.17). Catalysed by xylulokinase: XYLB (141095520).

## Further reactions
D-Glucose 1-phosphate => UDP-glucose. UTP + D-Glucose 1-phosphate <=> Diphosphate + UDP-glucose (R00289, EC 2.7.7.9). Catalysed by UTP--glucose-1-phosphate uridylyltransferase: 141057229.
D-Glucuronate <=> D-Glucuronate 1-phosphate. ATP + D-Glucuronate <=> ADP + D-Glucuronate 1-phosphate (R01476, EC 2.7.1.43). Catalysed by glucuronokinase: 141097604.
Xylitol <=> D-Xylose. Xylitol + NADP+ <=> D-Xylose + NADPH + H+ (R01431, EC 1.1.1.21). Catalysed by aldehyde reductase: AKR1B1 (141083312).
D-Ribulose 5-phosphate <=> D-Xylulose 5-phosphate (R01529, EC 5.1.3.1). Catalysed by ribulose-phosphate 3-epimerase: RPE (141056747).
D-Ribulose <=> D-Ribulose 5-phosphate. ATP + D-Ribulose <=> ADP + D-Ribulose 5-phosphate (R01526, EC 2.7.1.47). Catalysed by D-ribulokinase: FGGY (141048717).
L-Arabitol <=> L-Arabinose. L-Arabitol + NAD+ <=> L-Arabinose + NADH + H+ (R01758, EC 1.1.1.21). Catalysed by aldehyde reductase: AKR1B1.
L-Arabitol <=> L-Arabinose. L-Arabitol + NADP+ <=> L-Arabinose + NADPH + H+ (R01759, EC 1.1.1.21). Catalysed by aldehyde reductase: AKR1B1.
D-Ribitol 5-phosphate <=> CDP-ribitol. CTP + D-Ribitol 5-phosphate <=> Diphosphate + CDP-ribitol (R02921, EC 2.7.7.40). Catalysed by D-ribitol-5-phosphate cytidylyltransferase: CRPPA (141095809).

## Modules complete in this genome
Glucuronate pathway (uronate pathway) (M00014)
